Organism: Avicennia marina
Source: MapMan bin assignment (PLAZA 5.0)

Genes assigned to this bin (1):
- MSTRG.1598

MapMan bin: Cell cycle organisation > mitosis and meiosis > meiotic recombination > meiotic crossover > class I interference-sensitive crossover pathway > SHOC1-PTD heterodimer > component PTD
Identifier: 13.3.5.5.1.4.1
Parent bin: Cell cycle organisation > mitosis and meiosis > meiotic recombination > meiotic crossover > class I interference-sensitive crossover pathway > SHOC1-PTD heterodimer
